A KEGG organism pathway
Organism: Mesomycoplasma ovipneumoniae (Prokaryotes > Bacteria > Mycoplasmatota > Mesomycoplasma)
Genes are placed on KEGG's reference pathway by orthology. The organism may not use every step.

## Reaction sequence 1
Step 1: Pyruvate + Thiamin diphosphate => 2-(alpha-Hydroxyethyl)thiamine diphosphate. Pyruvate + Thiamin diphosphate <=> 2-(alpha-Hydroxyethyl)thiamine diphosphate + CO2 (R00014, EC 1.2.4.1). Catalysed by pyruvate dehydrogenase E1 component subunit alpha: pdhA (NCTC10151_00241); pyruvate dehydrogenase E1 component subunit beta: pdhB (NCTC10151_00240).
Step 2: 2-(alpha-Hydroxyethyl)thiamine diphosphate + Enzyme N6-(lipoyl)lysine <=> [Dihydrolipoyllysine-residue acetyltransferase] S-acetyldihydrolipoyllysine + Thiamin diphosphate (R03270, EC 1.2.4.1). Catalysed by pyruvate dehydrogenase E1 component subunit alpha: pdhA; pyruvate dehydrogenase E1 component subunit beta: pdhB.
Step 3: [Dihydrolipoyllysine-residue acetyltransferase] S-acetyldihydrolipoyllysine <=> Acetyl-CoA + Enzyme N6-(dihydrolipoyl)lysine. Acetyl-CoA + Enzyme N6-(dihydrolipoyl)lysine <=> CoA + [Dihydrolipoyllysine-residue acetyltransferase] S-acetyldihydrolipoyllysine (R02569, EC 2.3.1.12). Catalysed by pyruvate dehydrogenase E2 component (dihydrolipoyllysine-residue acetyltransferase): pdhC_1 (NCTC10151_00364).
* Alternative to steps 1-3: Pyruvate => Acetyl-CoA. Pyruvate + CoA + NAD+ <=> Acetyl-CoA + CO2 + NADH + H+ (R00209, EC 1.2.1.104). Catalysed by pyruvate dehydrogenase E1 component subunit alpha: pdhA; pyruvate dehydrogenase E1 component subunit beta: pdhB; dihydrolipoyl dehydrogenase: trxB_2 (NCTC10151_00132), pdhC_2 (NCTC10151_00365); pyruvate dehydrogenase E2 component (dihydrolipoyllysine-residue acetyltransferase): pdhC_1.
Step 4: Enzyme N6-(dihydrolipoyl)lysine <=> Enzyme N6-(lipoyl)lysine. Enzyme N6-(dihydrolipoyl)lysine + NAD+ <=> Enzyme N6-(lipoyl)lysine + NADH + H+ (R07618, EC 1.8.1.4). Catalysed by dihydrolipoyl dehydrogenase: trxB_2, pdhC_2.

## Reaction sequence 2
Step 1: Acetyl-CoA <=> Acetyl phosphate. Acetyl-CoA + Orthophosphate <=> CoA + Acetyl phosphate (R00230, EC 2.3.1.8). Catalysed by phosphate acetyltransferase: pta (NCTC10151_00500).
Step 2: Acetyl phosphate <=> Acetate. ATP + Acetate <=> ADP + Acetyl phosphate (R00315, EC 2.7.2.1). Catalysed by acetate kinase: ackA (NCTC10151_00499).

## Further reactions
* Phosphoenolpyruvate => Pyruvate. ATP + Pyruvate <=> ADP + Phosphoenolpyruvate (R00200, EC 2.7.1.40). Catalysed by pyruvate kinase: pyk (NCTC10151_00099).
* Phosphoenolpyruvate => Pyruvate. Nucleoside triphosphate + Pyruvate <=> NDP + Phosphoenolpyruvate (R02320, EC 2.7.1.40). Catalysed by pyruvate kinase: pyk.
* (S)-Lactate <=> Pyruvate. (S)-Lactate + NAD+ <=> Pyruvate + NADH + H+ (R00703, EC 1.1.1.27). Catalysed by L-lactate dehydrogenase: IctD (NCTC10151_00253), ldh (NCTC10151_00342).

## Compounds on the reference map, across all species
Pyruvate; Acetyl-CoA; Acetate; Oxaloacetate; Succinate; Formate; Thiamin diphosphate; Phosphoenolpyruvate; Malonyl-CoA; Acetaldehyde; Fumarate; (S)-Malate; (S)-Lactate; Acetyl phosphate; (R)-Lactate; Acetoacetyl-CoA; (S)-Lactaldehyde; Ethanol; Methylglyoxal; (R)-Lactaldehyde; (R)-2-Hydroxybutane-1,2,4-tricarboxylate; (R)-2-Ethylmalate; alpha-Isopropylmalate; Acetylenedicarboxylate; (R)-S-Lactoylglutathione; 2-Hydroxyethylenedicarboxylate; 2-(alpha-Hydroxyethyl)thiamine diphosphate; Acetyl adenylate; 2-Propylmalate; Enzyme N6-(lipoyl)lysine; Enzyme N6-(dihydrolipoyl)lysine; [Dihydrolipoyllysine-residue acetyltransferase] S-acetyldihydrolipoyllysine

The pathway described above: Pyruvate metabolism - Mesomycoplasma ovipneumoniae
KEGG pathway moe00620
Class: Metabolism > Carbohydrate metabolism

## Modules complete in this genome
* Phosphate acetyltransferase-acetate kinase pathway, acetyl-CoA => acetate (M00579)
* Pyruvate oxidation, pyruvate => acetyl-CoA (M00307)

## Related pathways
* Glycolysis / Gluconeogenesis; Citrate cycle (TCA cycle); Glycine, serine and threonine metabolism; Glyoxylate and dicarboxylate metabolism; Propanoate metabolism; Nicotinate and nicotinamide metabolism
